Organism: Cardamine hirsuta
Source: MapMan bin assignment (PLAZA 5.0)

Genes assigned to this bin (1):
- CARHR110880

MapMan bin: Cellular respiration > oxidative phosphorylation > NADH dehydrogenase complex > non-core modules > alpha subcomplex > component NDUFA9
Identifier: 2.4.1.4.1.8
Parent bin: Cellular respiration > oxidative phosphorylation > NADH dehydrogenase complex > non-core modules > alpha subcomplex
